Organism: Microlunatus flavus. Proteins placed by automatic annotation (unreviewed entries).

Member: glucuronate isomerase (EC 5.3.1.12). Genes: SAMN05421756_103468 (A0A1H9G304)
  D-glucuronate = D-fructuronate [RHEA:13049]

Pathway: pentose and glucuronate interconversion (carbohydrate metabolism) in Microlunatus flavus.
